One subsystem of Gut microbiome atlas model msp_1463, a genome-scale metabolic model of unclassified Succinivibrionaceae (metagenomic species pangenome msp_1463): 5 reactions.
The model file names no subsystems; reactions are grouped by the subsystem or pathway that their identifiers have in BiGG, VMH, KEGG or MetaCyc, so a group may be only a fragment of its pathway.

1. Biotin:CoA ligase (AMP-forming), EC 6.2.1.11, 6.3.4.9, 6.3.4.10, 6.3.4.11, 6.3.4.15
   PPi + Biotinyl-5-AMP => ATP + H+ + BIOT  (cytosol)

2. 7,8-Diaminononanoate:carbon-dioxide cyclo-ligase, EC 6.3.3.3
   ATP + CO2 + 7-8-Diaminononanoate => ADP + Phosphate + 3 H+ + Dethiobiotin  (cytosol)

3. 6-Carboxyhexanoyl-CoA:L-alanine C-carboxyhexanoyltransferase, EC 2.3.1.47
   L-Alanine + H+ + Pimeloyl-CoA => CoA + CO2 + 8-Amino-7-oxononanoate  (cytosol)

4. S-Adenosyl-L-methionine:8-amino-7-oxononanoate aminotransferase, EC 2.6.1.62
   7-8-Diaminononanoate + S-Adenosyl-4-methylthio-2-oxobutanoate => S-Adenosyl-L-methionine + 8-Amino-7-oxononanoate  (cytosol)

5. Biotinyl-5'-AMP:apo-[carboxylase] ligase (AMP-forming), EC 6.3.4.9, 6.3.4.10, 6.3.4.11, 6.3.4.15
   Biotinyl-5-AMP + Apo-[carboxylase] => AMP + Holo-[carboxylase]  (cytosol)

Subsystem: Biotin metabolism